Organism: Oryza longistaminata

Inferred computationally, by protein orthology, from the curated rice pathway; names of forms and residue numbers follow that pathway's proteins.

Steps:

1. Transcription of OsETR2
Outputs: KN541003.1_FG001
Location: nucleoplasm

Genes (1): KN541003.1_FG001

Pathway: Ethylene mediated signaling
Plant Reactome R-OLO-5225756; GO: ethylene-activated signaling pathway (GO:0009873)

Parent pathway: Ethylene biosynthesis and signaling